Target: Eaf2
Organism: Mus musculus (translated from human by orthology)
Evidence: text mining, prediction, high-throughput screens or automatic expansion of pathway diagrams; not curated as such by hand
Identifier: Q91ZD6
Protein name: ELL-associated factor 2

Text-mined or predicted regulation:
Transcription factors without a cited paper, each regulates transcription of Eaf2: Cebpb, Ep300, Fos, Jun, Jund, Max [ENCODE-distal]; Ctcf, Tp53 [PAZAR, DoRothEA confidence D]; Spi1 [ARACNe-GTEx, PAZAR, DoRothEA confidence D]